Organism: Zostera marina
Source: MapMan bin assignment (PLAZA 5.0)

Genes assigned to this bin (1):
- Zosma06g18660

MapMan bin: RNA processing > RNA modification > mRNA methylation > N6-methylated AMP degradation > N6-methylated-AMP deaminase (MAPDA/ADAL)
Identifier: 16.5.8.4.1
Parent bin: RNA processing > RNA modification > mRNA methylation > N6-methylated AMP degradation
